L-ascorbate biosynthesis in Actinomadura citrea

Class: Cofactor biosynthesis. Proteins placed by automatic annotation (unreviewed entries).

Other members. Genes: BJ999_006050 (A0A7Y9GFX3)
